Nucleotide Salvage Pathway in Caldanaerobius fijiensis DSM 17918
Subsystem of EMBL GEMs Caldanaerobius fijiensis DSM 17918, a genome-scale metabolic model of Caldanaerobius fijiensis DSM 17918. It holds 85 reactions and 37 genes.
The model file names no subsystems; reactions are grouped by the subsystem or pathway that their identifiers have in BiGG, VMH, KEGG or MetaCyc, so a group may be only a fragment of its pathway.

1. Adenylate kinase, EC 2.7.4.3
   AMP + ATP <=> 2 ADP  (cytosol)
   Genes: WP_073342954.1

2. Adentylate kinase (GTP), EC 2.7.4.4
   AMP + GTP <=> ADP + GDP  (cytosol)
   Genes: WP_073342954.1

3. Adenylate cyclase, EC 4.6.1.1
   ATP => CAMP + Diphosphate  (cytosol)
   Genes: WP_073344202.1

4. 3',5'-cyclic-nucleotide phosphodiesterase, EC 3.1.4.53
   CAMP + H2O => AMP + H+  (cytosol)
   Genes: WP_073341645.1

5. Adenosine kinase, EC 2.7.1.74
   Adenosine + ATP => ADP + AMP + H+  (cytosol)
   Genes: WP_073342954.1

6. Ap4A synthetase, EC 2.7.7
   2 ATP + H+ => P1,P4-Bis(5'-adenosyl) tetraphosphate + Diphosphate  (cytosol)
   Genes: WP_073343900.1

7. Ap4A hydrolase, EC 3.6.1.41
   P1,P4-Bis(5'-adenosyl) tetraphosphate + H2O => 2 ADP + 2 H+  (cytosol)

8. ATP amine hydrolysis (spontaneous), EC 3.5.4.18
   ATP + H+ + H2O => ITP + Ammonium  (cytosol)
   Genes: none (spontaneous)

9. Adentylate kinase (ITP)
   AMP + ITP <=> ADP + IDP  (cytosol)
   Genes: WP_073342954.1

10. Nucleoside-triphosphatase (ITP), EC 3.6.1.5
   H2O + ITP => H+ + IDP + Phosphate  (cytosol)
   Genes: WP_073343455.1

11. Nucleoside triphosphate pyrophosphorylase (itp), EC 3.6.1.8
   H2O + ITP => H+ + IMP + Diphosphate  (cytosol)
   Genes: WP_073341899.1 or WP_073343210.1

12. Cytosine deaminase, EC 3.5.4.1
   Cytosine + H+ + H2O => Ammonium + Uracil  (cytosol)
   Genes: WP_073342268.1

13. Deoxyuridine phosphorylase, EC 2.4.2.4
   Deoxyuridine + Phosphate <=> 2-Deoxy-D-ribose 1-phosphate + Uracil  (cytosol)
   Genes: WP_073341281.1 or WP_073345579.1

14. Purine-nucleoside phosphorylase (Deoxyadenosine), EC 2.4.2.1
   Deoxyadenosine + Phosphate <=> 2-Deoxy-D-ribose 1-phosphate + Adenine  (cytosol)
   Genes: WP_073345579.1

15. Purine-nucleoside phosphorylase (Deoxyguanosine), EC 2.4.2.4
   Deoxyguanosine + Phosphate <=> 2-Deoxy-D-ribose 1-phosphate + Guanine  (cytosol)
   Genes: WP_073345579.1

16. Purine-nucleoside phosphorylase (Deoxyinosine), EC 2.4.2.4
   Deoxyinosine + Phosphate <=> 2-Deoxy-D-ribose 1-phosphate + Hypoxanthine  (cytosol)
   Genes: WP_073345579.1

17. Thymidine phosphorylase, EC 2.4.2.4
   Phosphate + Thymidine <=> 2-Deoxy-D-ribose 1-phosphate + Thymine  (cytosol)
   Genes: WP_073341281.1

18. Hypoxanthine phosphoribosyltransferase (Hypoxanthine), EC 2.4.2.8
   Hypoxanthine + 5-Phospho-alpha-D-ribose 1-diphosphate => IMP + Diphosphate  (cytosol)
   Genes: WP_073343086.1

19. Purine-nucleoside phosphorylase (Inosine), EC 2.4.2.15
   Inosine + Phosphate <=> Hypoxanthine + Alpha-D-Ribose 1-phosphate  (cytosol)
   Genes: WP_073345579.1

20. Purine-nucleoside phosphorylase (Adenosine), EC 2.4.2.1
   Adenosine + Phosphate <=> Adenine + Alpha-D-Ribose 1-phosphate  (cytosol)
   Genes: WP_073345579.1

21. Adenine phosphoribosyltransferase, EC 2.4.2.8
   Adenine + 5-Phospho-alpha-D-ribose 1-diphosphate => AMP + Diphosphate  (cytosol)
   Genes: WP_073341357.1

22. Purine-nucleoside phosphorylase (Guanosine), EC 2.4.2.15
   Guanosine + Phosphate <=> Guanine + Alpha-D-Ribose 1-phosphate  (cytosol)
   Genes: WP_073345579.1

23. Guanine phosphoribosyltransferase, EC 2.4.2.8
   Guanine + 5-Phospho-alpha-D-ribose 1-diphosphate => GMP + Diphosphate  (cytosol)
   Genes: WP_073341357.1 or WP_073343086.1

24. Guanylate kinase (GMP:ATP), EC 2.7.4.8
   ATP + GMP <=> ADP + GDP  (cytosol)
   Genes: WP_073343424.1

25. Purine-nucleoside phosphorylase (Xanthosine), EC 2.4.2.1
   Phosphate + Xanthosine <=> Alpha-D-Ribose 1-phosphate + Xanthine  (cytosol)
   Genes: WP_073345579.1

26. Pyrimidine-nucleoside phosphorylase (uracil), EC 2.4.2.3
   Phosphate + Uridine <=> Alpha-D-Ribose 1-phosphate + Uracil  (cytosol)
   Genes: WP_073341281.1

27. Uracil phosphoribosyltransferase, EC 2.4.2.9
   5-Phospho-alpha-D-ribose 1-diphosphate + Uracil => Diphosphate + UMP  (cytosol)
   Genes: WP_073341315.1 or WP_073341499.1

28. UMP kinase, EC 2.7.4.4
   ATP + UMP <=> ADP + UDP  (cytosol)
   Genes: WP_073341466.1 or WP_073342310.1

29. Xanthine phosphoribosyltransferase, EC 2.4.2.8
   5-Phospho-alpha-D-ribose 1-diphosphate + Xanthine => Diphosphate + Xanthosine 5'-phosphate  (cytosol)
   Genes: WP_084111060.1

30. 5'-nucleotidase (XMP), EC 3.1.3.5
   H2O + Xanthosine 5'-phosphate => Phosphate + Xanthosine  (cytosol)

31. Xanthosine hydrolase, EC 3.2.2.1
   H2O + Xanthosine => D-Ribose + Xanthine  (cytosol)
   Genes: WP_073343273.1

32. Cytidylate kinase (CMP), EC 2.7.4.25
   ATP + CMP <=> ADP + CDP  (cytosol)
   Genes: WP_073341466.1

33. Nucleoside-diphosphate kinase (ATP:CDP), EC 2.7.4.6
   ATP + CDP <=> ADP + CTP  (cytosol)
   Genes: WP_073341840.1

34. Nucleoside-triphosphatase (CTP), EC 3.6.1.5
   CTP + H2O => CDP + H+ + Phosphate  (cytosol)
   Genes: WP_073343455.1

35. Ribonucleoside-diphosphate reductase (CDP), EC 1.17.4.1
   CDP + Reduced thioredoxin => DCDP + H2O + Oxidized thioredoxin  (cytosol)
   Genes: WP_073341363.1 or WP_073344712.1

36. Cytidylate kinase (dCMP), EC 2.7.4.25
   ATP + DCMP <=> ADP + DCDP  (cytosol)
   Genes: WP_073341466.1

37. Nucleoside-diphosphate kinase (ATP:dCDP), EC 2.7.4.6
   ATP + DCDP <=> ADP + DCTP  (cytosol)
   Genes: WP_073341840.1

38. Nucleoside triphosphate pyrophosphorylase (dctp), EC 3.6.1.65
   DCTP + H2O => DCMP + H+ + Diphosphate  (cytosol)
   Genes: WP_073341899.1 or WP_073345907.1

39. 5'-nucleotidase (dCMP), EC 3.1.3.89
   DCMP + H2O => Deoxycytidine + Phosphate  (cytosol)

40. Deoxycytidine deaminase, EC 3.5.4.5
   Deoxycytidine + H+ + H2O => Deoxyuridine + Ammonium  (cytosol)
   Genes: WP_073341127.1

41. Deoxyuridine kinase (ATP:Deoxyuridine), EC 2.7.1.21
   ATP + Deoxyuridine => ADP + DUMP + H+  (cytosol)

42. Thymidylate synthase, EC 2.1.1.45
   DUMP + 5,10-Methylenetetrahydrofolate => 7,8-Dihydrofolate + DTMP  (cytosol)
   Genes: WP_073344782.1

43. DTMP kinase, EC 2.7.4.9
   ATP + DTMP <=> ADP + DTDP  (cytosol)
   Genes: WP_073342153.1

44. Nucleoside-diphosphate kinase (ATP:dTDP), EC 2.7.4.6
   ATP + DTDP <=> ADP + DTTP  (cytosol)
   Genes: WP_073341840.1

45. Nucleoside triphosphate pyrophosphorylase (dttp), EC 3.6.1.19
   DTTP + H2O => DTMP + H+ + Diphosphate  (cytosol)
   Genes: WP_073341899.1 or WP_073345907.1

46. Uridylate kinase (dUMP), EC 2.7.4.9
   ATP + DUMP <=> ADP + DUDP  (cytosol)
   Genes: WP_073341466.1 or WP_073342153.1 or WP_073342310.1

47. Nucleoside-diphosphate kinase (ATP:dUDP), EC 2.7.4.6
   ATP + DUDP <=> ADP + DUTP  (cytosol)
   Genes: WP_073341840.1

48. DUTP diphosphatase, EC 3.6.1.23
   DUTP + H2O => DUMP + H+ + Diphosphate  (cytosol)
   Genes: WP_073345907.1

49. Nucleoside triphosphate pyrophosphorylase (ctp), EC 3.6.1.8
   CTP + H2O => CMP + H+ + Diphosphate  (cytosol)
   Genes: WP_073341899.1

50. Ribonucleoside triphosphate reductase  CTP, EC 1.17.4.2
   CTP + Reduced thioredoxin => DCTP + H2O + Oxidized thioredoxin  (cytosol)
   Genes: WP_073341200.1 or WP_073344801.1

51. Diguanylate cyclase
   2 GTP => 2 Diphosphate + Cyclic diguanosine monophosphate  (cytosol)
   Genes: WP_073341619.1 or WP_073342622.1 or WP_073344726.1 or WP_073345299.1 or WP_084111366.1

52. GTP amine hydrolysis (spontaneous)
   GTP + H+ + H2O => Ammonium + XTP  (cytosol)
   Genes: none (spontaneous)

53. Nucleoside triphosphate pyrophosphorylase (xtp), EC 3.6.1.66
   H2O + XTP => H+ + Diphosphate + Xanthosine 5'-phosphate  (cytosol)
   Genes: WP_073343210.1

54. Guanylate cyclase, EC 4.6.1.2
   GTP => 3',5'-Cyclic GMP + Diphosphate  (cytosol)
   Genes: WP_073344202.1

55. 3',5'-cyclic-nucleotide phosphodiesterase, EC 3.1.4.35
   3',5'-Cyclic GMP + H2O => GMP + H+  (cytosol)
   Genes: WP_073341645.1

56. Inosine hydrolase, EC 3.2.2.8
   H2O + Inosine => Hypoxanthine + D-Ribose  (cytosol)
   Genes: WP_073343273.1

57. Linear diguanylate phosphodiesterase
   H2O + 5-Phosphoguanylyl(3->5)guanosine => 2 GMP + H+  (cytosol)

58. Nucleoside-diphosphate kinase (ATP:GDP), EC 2.7.4.6
   ATP + GDP <=> ADP + GTP  (cytosol)
   Genes: WP_073341840.1

59. Nucleoside-diphosphate kinase (ATP:UDP), EC 2.7.4.6
   ATP + UDP <=> ADP + UTP  (cytosol)
   Genes: WP_073341840.1

60. Nucleoside triphosphate pyrophosphorylase (utp), EC 3.6.1.8
   H2O + UTP => H+ + Diphosphate + UMP  (cytosol)
   Genes: WP_073341899.1

61. Ribonucleoside triphosphate reductase  UTP, EC 1.17.4.2
   Reduced thioredoxin + UTP => DUTP + H2O + Oxidized thioredoxin  (cytosol)
   Genes: WP_073341200.1 or WP_073344801.1

62. Nicotinate-nucleotide adenylyltransferase, EC 2.7.7.18
   ATP + H+ + Nicotinate D-ribonucleotide <=> Deamino-NAD+ + Diphosphate  (cytosol)
   Genes: WP_073341997.1

63. 5'-nucleotidase (CMP), EC 3.1.3.91
   CMP + H2O => Cytidine + Phosphate  (cytosol)

64. Cytidine deaminase, EC 3.5.4.5
   Cytidine + H+ + H2O => Ammonium + Uridine  (cytosol)
   Genes: WP_073341127.1

65. Uridine kinase  ATPUridine, EC 2.7.1.48
   ATP + Uridine => ADP + H+ + UMP  (cytosol)
   Genes: WP_084110760.1

66. Uridine kinase (GTP:Uridine), EC 2.7.1.48
   GTP + Uridine => GDP + H+ + UMP  (cytosol)
   Genes: WP_084110760.1

67. Cytidine kinase (GTP), EC 2.7.1.48
   Cytidine + GTP => CMP + GDP + H+  (cytosol)
   Genes: WP_084110760.1

68. Nucleoside-triphosphatase (GTP), EC 3.6.5.6
   GTP + H2O => GDP + H+ + Phosphate  (cytosol)
   Genes: WP_073343455.1

69. Nucleoside triphosphate pyrophosphorylase (gtp), EC 3.6.1.8
   GTP + H2O => GMP + H+ + Diphosphate  (cytosol)
   Genes: WP_073341899.1

70. Nucleoside triphosphate pyrophosphorylase (atp), EC 3.6.1.8
   ATP + H2O => AMP + H+ + Diphosphate  (cytosol)
   Genes: WP_073341899.1

71. Ribonucleoside-diphosphate reductase (ADP), EC 1.17.4.1
   ADP + Reduced thioredoxin => DADP + H2O + Oxidized thioredoxin  (cytosol)
   Genes: WP_073341363.1 or WP_073344712.1

72. Deoxyadenylate kinase, EC 2.7.4.3
   ATP + DAMP <=> ADP + DADP  (cytosol)
   Genes: WP_073342286.1 or WP_073342954.1

73. Nucleoside-diphosphate kinase (ATP:dADP), EC 2.7.4.6
   ATP + DADP <=> ADP + DATP  (cytosol)
   Genes: WP_073341840.1

74. DATP amine hydrolysis (spontaneous)
   DATP + H+ + H2O => DITP + Ammonium  (cytosol)
   Genes: none (spontaneous)

75. Nucleoside triphosphate pyrophosphorylase (ditp), EC 3.6.1.66
   DITP + H2O => DIMP + H+ + Diphosphate  (cytosol)
   Genes: WP_073341899.1 or WP_073343210.1

76. 5'-nucleotidase (dIMP)
   DIMP + H2O => Deoxyinosine + Phosphate  (cytosol)

77. Nucleoside triphosphate pyrophosphorylase (datp), EC 3.6.1.19
   DATP + H2O => DAMP + H+ + Diphosphate  (cytosol)
   Genes: WP_073341899.1

78. Ribonucleoside-diphosphate reductase (GDP), EC 1.17.4.1
   GDP + Reduced thioredoxin => DGDP + H2O + Oxidized thioredoxin  (cytosol)
   Genes: WP_073341363.1 or WP_073344712.1

79. Deoxyguanylate kinase (dGMP:ATP), EC 2.7.4.8
   ATP + DGMP <=> ADP + DGDP  (cytosol)
   Genes: WP_073343424.1

80. Nucleoside-diphosphate kinase (ATP:dGDP), EC 2.7.4.6
   ATP + DGDP <=> ADP + DGTP  (cytosol)
   Genes: WP_073341840.1

81. Nucleoside triphosphate pyrophosphorylase (dgtp), EC 3.6.1.19
   DGTP + H2O => DGMP + H+ + Diphosphate  (cytosol)
   Genes: WP_073341899.1

82. Nucleoside triphosphate tripolyhydrolase, EC 3.1.5.1
   DGTP + H2O => Deoxyguanosine + Inorganic triphosphate  (cytosol)
   Genes: WP_073341059.1

83. Ribonucleoside-diphosphate reductase (UDP), EC 1.17.4.1
   Reduced thioredoxin + UDP => DUDP + H2O + Oxidized thioredoxin  (cytosol)
   Genes: WP_073341363.1 or WP_073344712.1

84. Ribonucleoside triphosphate reductase  ATP, EC 1.17.4.2
   ATP + Reduced thioredoxin => DATP + H2O + Oxidized thioredoxin  (cytosol)
   Genes: WP_073341200.1 or WP_073344801.1

85. Ribonucleoside triphosphate reductase  GTP, EC 1.17.4.2
   GTP + Reduced thioredoxin => DGTP + H2O + Oxidized thioredoxin  (cytosol)
   Genes: WP_073341200.1 or WP_073344801.1

Genes: WP_073342954.1, WP_073344202.1, WP_073341357.1, WP_073343900.1, WP_073342268.1, WP_073341127.1, WP_084110760.1, WP_073341466.1, WP_073342286.1, WP_073343424.1, WP_073341619.1, WP_073342622.1, WP_073344726.1, WP_073345299.1, WP_084111366.1, WP_073342153.1, WP_073341281.1, WP_073345579.1, WP_073345907.1, WP_073343086.1, WP_073343273.1, WP_073341840.1, WP_073341997.1, WP_073343455.1, WP_073341899.1, WP_073343210.1, WP_073341059.1, WP_073341645.1, WP_073341363.1, WP_073344712.1, WP_073341200.1, WP_073344801.1, WP_073344782.1, WP_073342310.1, WP_073341315.1, WP_073341499.1, WP_084111060.1